Pathway: D-Amino acid metabolism - Loigolactobacillus coryniformis subsp. torquens
KEGG pathway lcy00470
Organism: Loigolactobacillus coryniformis subsp. torquens (Prokaryotes > Bacteria > Bacilli > Loigolactobacillus)
Projected from a reference pathway through KEGG orthologs, so not all of it need apply to this organism.
Class: Metabolism > Metabolism of other amino acids

Reactions
  L-Alanine <=> D-Alanine (R00401, EC 5.1.1.1). Catalysed by alanine racemase: LC20004_02715.
  D-Alanine => D-Alanyl-D-alanine. ATP + 2 D-Alanine <=> ADP + Orthophosphate + D-Alanyl-D-alanine (R01150, EC 6.3.2.4). Catalysed by D-alanine-D-alanine ligase: LC20004_02690, LC20004_02705, LC20004_11890.
  L-Aspartate <=> D-Aspartate (R00491, EC 5.1.1.13). Catalysed by aspartate racemase: LC20004_04500.
  D-Glutamine => D-Glutamate. D-Glutamine + H2O <=> D-Glutamate + Ammonia (R01579, EC 3.5.1.2). Catalysed by phosphoribosylformylglycinamidine synthase subunit PurQ / glutaminase: LC20004_06825.
  D-Glutamate => UDP-N-acetylmuramoyl-L-alanyl-D-glutamate. ATP + UDP-N-acetylmuramoyl-L-alanine + D-Glutamate <=> ADP + Orthophosphate + UDP-N-acetylmuramoyl-L-alanyl-D-glutamate (R02783, EC 6.3.2.9). Catalysed by UDP-N-acetylmuramoylalanine--D-glutamate ligase: murD (LC20004_06485).
  L-Glutamate <=> D-Glutamate (R00260, EC 5.1.1.3). Catalysed by glutamate racemase: LC20004_09990.
  LL-2,6-Diaminoheptanedioate <=> meso-2,6-Diaminoheptanedioate (R02735, EC 5.1.1.7). Catalysed by diaminopimelate epimerase: LC20004_06540.
  meso-2,6-Diaminoheptanedioate => L-Lysine. meso-2,6-Diaminoheptanedioate <=> L-Lysine + CO2 (R00451, EC 4.1.1.20). Catalysed by diaminopimelate decarboxylase: LC20004_08095.
